DTMP biosynthesis via salvage pathway in Echeneis naucrates

Class: Pyrimidine metabolism. Proteins placed by automatic annotation (unreviewed entries).

Sub-pathway: dTMP from thymine
Step 1 of 2: thymidine phosphorylase (EC 2.4.2.4); pyrimidine-nucleoside phosphorylase (EC 2.4.2.2). Genes: tymp (A0A665TH05)
  thymidine + phosphate = 2-deoxy-alpha-D-ribose 1-phosphate + thymine [RHEA:16037]
